Organism: Mucilaginibacter ginsenosidivorax. Proteins placed by automatic annotation (unreviewed entries).

Member: ribonucleoside-diphosphate reductase (EC 1.17.4.1). Genes: FSB76_05785 (A0A5B8VVN3), FSB76_05790 (A0A5B8W9N9)
  a 2'-deoxyribonucleoside 5'-diphosphate + [thioredoxin]-disulfide + H2O = a ribonucleoside 5'-diphosphate + [thioredoxin]-dithiol [RHEA:23252]

Pathway: DNA replication (genetic information processing) in Mucilaginibacter ginsenosidivorax.
